Reactions with no subsystem in Sordaria macrospora (strain ATCC MYA-333 / DSM 997 / K(L3346) / K-hell)
Subsystem of Path2Models BMID000000141434, a genome-scale metabolic model of Sordaria macrospora (strain ATCC MYA-333 / DSM 997 / K(L3346) / K-hell). It holds 24 reactions and 37 genes.

reaction | equation | compartment | EC | gene rule | PMID
MNXR15807_i: O3-acetyl-L-serine:thiosulfate 2-amino-2-carboxyethyltransferase (reducing, L-cysteine-forming) | H(+) + thioredoxin + trioxidosulfanidosulfate(1-) + O-acetyl-L-serine zwitterion <-> thioredoxin disulfide + acetate + L-cysteine zwitterion + HSO(3)(-) | intracellular | 2.5.1.47, 2.5.1.49, 4.2.99.8 | SMAC_02214 or SMAC_05796 or SMAC_02379 | -
MNXR1171_i: citrate oxaloacetate-lyase (forming acetate from the pro-S carboxymethyl group of citrate) | citrate <-> acetate + oxaloacetate | intracellular | 4.1.3.6 | SMAC_02401 or SMAC_05990 or SMAC_06774 or SMAC_06775 | -
MNXR15065_i: R02508 | H(+) + succinate(2-) + cystathionine <-> L-cysteine zwitterion + O-succinyl-L-homoserinate(1-) | intracellular | 2.5.1.48 | SMAC_08318 | -
MNXR15262_i: R03157 | CoA + ATP + 3-hydroxypropanoate <-> 3-hydroxypropanoyl-CoA(4-) + ADP + phosphate | intracellular | 3.1.2.4, 6.2.1.- | SMAC_02624 | -
MNXR4427_i: methanol:hydrogen-peroxide oxidoreductase | 2 H2O + formaldehyde <-> methanol + hydrogen peroxide | intracellular | 1.11.1.21, 1.11.1.6, 1.11.1.7 | SMAC_04557 or SMAC_05719 or SMAC_06468 or SMAC_07888 or SMAC_09034 | -
MNXR14767_i: Cystathionine L-homocysteine-lyase (deaminating) | H2O + cystathionine <-> homocysteine zwitterion + NH4(+) + pyruvate | intracellular | 4.4.1.8 | SMAC_01824 | -
MNXR56370_i: 2-Acetolactate pyruvate-lyase (carboxylating) | pyruvate + 2-Hydroxyethyl-ThPP <-> H(+) + 2-acetyllactate + Thiamine diphosphate | intracellular | 2.2.1.6 | SMAC_01814 or SMAC_02388 | -
MNXR4132_i: pyruvate:NAD+ 2-oxidoreductase (CoA-acetylating) | CoA + pyruvate + NAD(+) <-> NADH(2-) + CO(2) + acetyl-CoA(4-) | intracellular | 1.2.1.-, 1.2.1.51, 1.2.4.1, 1.8.1.4, 2.3.1.12 | SMAC_01215 or SMAC_05316 or SMAC_08297 or SMAC_09047 | -
MNXR48676_i: Acetyl-CoA:carbon-dioxide ligase (ADP-forming) | acetyl-CoA(4-) + Carboxybiotin-carboxyl-carrier protein <-> malonyl-CoA(5-) + Holo-[carboxylase] | intracellular | 6.4.1.2 | SMAC_09567 | -
MNXR48675_i: biotin-carboxyl-carrier-protein:carbon-dioxide ligase (ADP-forming) | ATP + bicarbonate + Holo-[carboxylase] <-> Carboxybiotin-carboxyl-carrier protein + ADP + phosphate | intracellular | 6.3.4.14 | SMAC_09567 | -
MNXR48459_i: 3-methyl-2-oxobutanoate:[dihydrolipoyllysine-residue (2-methylpropanoyl)transferase] lipoyllysine 2-oxidoreductase (decarboxylating, acceptor-2-methylpropanoylating) | H(+) + 3-methyl-2-oxobutanoate + Enzyme N6-(lipoyl)lysine <-> CO(2) + [Dihydrolipoyllysine-residue (2-methylpropanoyl)transferase] S-(2-methylpropanoyl)dihydrolipoyllysine | intracellular | 1.2.4.4 | SMAC_00684 or SMAC_06335 | -
MNXR48658_i: (S)-3-Methyl-2-oxopentanoate:[dihydrolipoyllysine-residue (2-methylpropanoyl)transferase] lipoyllysine 2-oxidoreductase (decarboxylating, acceptor-2-methylpropanoylating) | H(+) + (S)-3-methyl-2-oxovalerate + Enzyme N6-(lipoyl)lysine <-> CO(2) + [Dihydrolipoyllysine-residue (2-methylpropanoyl)transferase] S-(2-methylbutanoyl)dihydrolipoyllysine | intracellular | 1.2.4.4 | SMAC_00684 or SMAC_06335 | -
MNXR48460_i: 4-methyl-2-oxopentanoate:[dihydrolipoyllysine-residue (2-methylpropanoyl)transferase] lipoyllysine 2-oxidoreductase (decarboxylating, acceptor-2-methylpropanoylating) | H(+) + 4-methyl-2-oxopentanoate + Enzyme N6-(lipoyl)lysine <-> CO(2) + [Dihydrolipoyllysine-residue (2-methylpropanoyl)transferase] S-(3-methylbutanoyl)dihydrolipoyllysine | intracellular | 1.2.4.4 | SMAC_00684 or SMAC_06335 | -
MNXR595_i: 2-Oxoglutarate dehydrogenase complex | CoA + 2-oxoglutarate + NAD(+) <-> NADH(2-) + CO(2) + succinyl-CoA(5-) | intracellular | 1.2.1.52, 1.2.4.2, 1.8.1.4, 2.3.1.61 | SMAC_04160 or SMAC_08297 or SMAC_08326 | -
MNXR48458_i: 2-oxoglutarate:[dihydrolipoyllysine-residue succinyltransferase]-lipoyllysine 2-oxidoreductase (decarboxylating, acceptor-succinylating) | 2 H(+) + 2-oxoglutarate + Enzyme N6-(lipoyl)lysine <-> CO(2) + [Dihydrolipoyllysine-residue succinyltransferase] S-succinyldihydrolipoyllysine | intracellular | 1.2.4.2 | SMAC_04160 or SMAC_08297 or SMAC_08326 | -
MNXR55811_i: (1R,2S)-1-hydroxybutane-1,2,4-tricarboxylate:NAD+ oxidoreductase (decarboxylating) | H(+) + oxalo-glutarate <-> CO(2) + 2-oxoadipate(2-) | intracellular | 1.1.1.87 | SMAC_00496 | -
MNXR5662_i: RXN-13158.c | NAD(+) + (2R,3S)-3-isopropylmalate(2-) <-> NADH(2-) + CO(2) + 4-methyl-2-oxopentanoate | intracellular | 1.1.1.85 | SMAC_07082 | -
MNXR15207_i: 2-Propyn-1-al:NAD+ oxidoreductase | H2O + prop-2-ynal + NAD(+) <-> 2 H(+) + NADH(2-) + propynoate | intracellular | 1.2.1.3 | SMAC_08869 | -
MNXR55626_i: (1R,2S)-1-hydroxybutane-1,2,4-tricarboxylate:NAD+ oxidoreductase (decarboxylating) | H(+) + NADH(2-) + oxalo-glutarate <-> NAD(+) + (1R,2S)-homoisocitrate | intracellular | 1.1.1.155, 1.1.1.87 | SMAC_00496 | -
MNXR30608_i: citrate hydroxymutase | isocitrate(3-) <-> citrate | intracellular | 4.2.1.3 | SMAC_03518 or SMAC_05601 | -
MNXR55919_i: squalene synthase | H(+) + 2 Farnesyl diphosphate + NADPH <-> 2 diphosphate(3-) + squalene + NADP(+) | intracellular | 2.5.1.21 | SMAC_07413 | -
MNXR56677_i: succinate:acceptor oxidoreductase | AH2 + fumarate(2-) <-> succinate(2-) + an oxidized electron acceptor | intracellular | 1.3.99.1 | SMAC_00236 or SMAC_00413 or SMAC_01605 or SMAC_05149 | -
MNXR6217_i: 3-isopropylmalate dehydratase | (2S)-2-isopropylmalate(2-) <-> (2R,3S)-3-isopropylmalate(2-) | intracellular | 4.2.1.33 | SMAC_01760 | -
BIOMASS_REACTION | glycine + L-tyrosine zwitterion + L-aspartate(1-) + L-lysinium(1+) + L-threonine zwitterion + L-isoleucine zwitterion + L-leucine zwitterion + L-valine zwitterion + L-argininium(1+) + L-asparagine zwitterion + glutamate(1-) + L-glutamine zwitterion + L-proline + L-histidine zwitterion + L-alanine zwitterion + L-serine + L-cysteine zwitterion + L-methionine zwitterion + L-phenylalanine + L-tryptophan zwitterion + AMP + GMP(3-) + CMP + UMP(2-) + dAMP + dGMP(2-) + dCMP(2-) + dTMP + glycogen + ATP -> ADP + phosphate + biomass | biomass | - | - | -

Genes: SMAC_09567, SMAC_02214, SMAC_05796, SMAC_02379, SMAC_02624, SMAC_08869, SMAC_01814, SMAC_02388, SMAC_04557, SMAC_05719, SMAC_06468, SMAC_07888, SMAC_09034, SMAC_08318, SMAC_01824, SMAC_00684, SMAC_06335, SMAC_03518, SMAC_05601, SMAC_07413, SMAC_01215, SMAC_05316, SMAC_08297, SMAC_09047, SMAC_04160, SMAC_08326, SMAC_00236, SMAC_00413, SMAC_01605, SMAC_05149, SMAC_02401, SMAC_05990, SMAC_06774, SMAC_06775, SMAC_00496, SMAC_07082, SMAC_01760